480036.3 (emmamglass/ProbioticsAndWomensHealth): Purine metabolism
Organism: Nocardia blacklockiae
92 reactions and 170 genes.
The model file names no subsystems; reactions are grouped by the subsystem or pathway that their identifiers have in BiGG, VMH, KEGG or MetaCyc, so a group may be only a fragment of its pathway.
The model names genes by KEGG entries, such as ntp:CRH09_13270. These are probably homologs, not this organism's own genes.

1. GTP:pyruvate 2-O-phosphotransferase, EC 2.7.1.40
   GDP + Phosphoenolpyruvate + H+ ⇌ Pyruvate + GTP  (cytosol)
   Genes: ntp:CRH09_13270 or mlp:MLM_2537

2. dATP:pyruvate O2-phosphotransferase, EC 2.7.1.40
   dGDP + Phosphoenolpyruvate + H+ ⇌ dGTP + Pyruvate  (cytosol)
   Genes: ntp:CRH09_13270 or mlp:MLM_2537

3. dATP:pyruvate 2-O-phosphotransferase, EC 2.7.1.40
   dADP + Phosphoenolpyruvate + H+ ⇌ dATP + Pyruvate  (cytosol)
   Genes: ntp:CRH09_13270 or mlp:MLM_2537

4. Dadp Phosphotransferase, EC 2.7.4.6
   ATP + dADP ⇌ ADP + dATP  (cytosol)
   Genes: bana:BARAN1_1016 or ntp:CRH09_10085

5. 2'-Deoxyguanosine 5'-triphosphate diphosphohydrolase, EC 3.6.1.-, 3.6.1.19
   H2O + dGTP → dGMP + PPi + 2 H+  (cytosol)
   Genes: cst:CLOST_0588 or ntp:CRH09_34650 or nno:NONO_c12950

6. 2'-Deoxyguanosine 5'-monophosphate phosphohydrolase, EC 3.1.3.5
   H2O + dGMP → Deoxyguanosine + Phosphate  (cytosol)
   Genes: chon:NIES4102_28020 or bana:BARAN1_0251 or atu:Atu3770 or aja:AJAP_41355 or saal:L336_0365 or aon:DEH84_06370 or ntp:CRH09_16345

7. dGTP triphosphohydrolase, EC 3.1.5.1
   H2O + dGTP ⇌ Deoxyguanosine + H+ + Triphosphate  (cytosol)
   Genes: nno:NONO_c57880

8. Dgmp Phosphotransferase, EC 2.7.4.12, 2.7.4.8
   ATP + H+ + dGMP ⇌ ADP + dGDP  (cytosol)
   Genes: pvn:A7sIIA15_03470 or nno:NONO_c45150

9. 2'-Deoxyguanosine 5'-diphosphate:oxidized-thioredoxin, EC 1.17.4.1
   GDP + trdrd ⇌ H2O + dGDP + trdox  (cytosol)
   Genes: ntp:CRH09_28900 or mkr:MKOR_38700 or nno:NONO_c67650 or ntp:CRH09_28925 or jpo:G7058_09485

10. Dgdp Phosphotransferase, EC 2.7.4.6
   ATP + dGDP ⇌ ADP + dGTP  (cytosol)
   Genes: bana:BARAN1_1016 or ntp:CRH09_10085

11. 2'-Deoxyadenosine 5'-diphosphate:oxidized-thioredoxin, EC 1.17.4.1
   ADP + trdrd ⇌ H2O + dADP + trdox  (cytosol)
   Genes: ntp:CRH09_28900 or mkr:MKOR_38700 or nno:NONO_c67650 or ntp:CRH09_28925 or jpo:G7058_09485

12. Atp:Damp Phosphotransferase, EC 2.7.4.11, 2.7.4.3
   ATP + H+ + dAMP ⇌ ADP + dADP  (cytosol)
   Genes: nsr:NS506_07558

13. Adenylate Cyclase, Nucleus, EC 4.6.1.1
   ATP → cAMP + PPi + H+  (cytosol)
   Genes: nno:NONO_c65550 or mgo:AFA91_07925 or lfs:HFV01_24045 or rop:ROP_18990 or sit:TM1040_2654 or ntp:CRH09_00150 or fri:FraEuI1c_6737 or nod:FOH10_24345 or mvq:MYVA_2517 or spkc:KC8_06955 or mmic:RN08_1798 or oxy:HCG48_15465 or same:SAMCFNEI73_pA0217 or bof:FQV39_14950 or oni:Osc7112_3985 or teh:GKE56_07695 or emx:FKV68_21460 or arp:NIES39_E02730 or len:LEP3755_10520 or nah:F5544_25340 or ter:Tery_3412 or ntp:CRH09_38595 or fre:Franean1_6440 or moc:BB934_28650 or noh:G5V57_28390 or dfl:DFE_1957 or nog:GKE62_09715 or moc:BB934_40155 or mter:4434518_01034 or sok:D0B54_19505 or nog:GKE62_03970 or rec:RHECIAT_CH0002196 or noa:BKM31_25090 or aba:Acid345_2395 or mrd:Mrad2831_5657 or ccx:COCOR_04000

14. Adenosine 3',5'-Phosphate 5'-Nucleotidohydrolase, Nucleus, EC 3.1.4.17, 3.1.4.53
   H2O + cAMP → AMP + H+  (cytosol)
   Genes: ntp:CRH09_34615 or ntp:CRH09_04370 or ntp:CRH09_06865 or ccoh:SAMEA4530647_0482 or rfs:C1I64_15250 or fsy:FsymDg_3445 or tsv:DSM104635_01140

15. Guanylate Cyclase, Nucleus, EC 4.6.1.1, 4.6.1.2
   GTP → cGMP + PPi + H+  (cytosol)
   Genes: nno:NONO_c65550 or mgo:AFA91_07925 or lfs:HFV01_24045 or rop:ROP_18990 or sit:TM1040_2654 or ntp:CRH09_00150 or fri:FraEuI1c_6737 or nod:FOH10_24345 or mvq:MYVA_2517 or spkc:KC8_06955 or mmic:RN08_1798 or oxy:HCG48_15465 or same:SAMCFNEI73_pA0217 or bof:FQV39_14950 or oni:Osc7112_3985 or teh:GKE56_07695 or emx:FKV68_21460 or arp:NIES39_E02730 or len:LEP3755_10520 or nah:F5544_25340 or ter:Tery_3412 or ntp:CRH09_38595 or fre:Franean1_6440 or moc:BB934_28650 or noh:G5V57_28390 or dfl:DFE_1957 or nog:GKE62_09715 or moc:BB934_40155 or mter:4434518_01034 or sok:D0B54_19505 or nog:GKE62_03970 or rec:RHECIAT_CH0002196 or noa:BKM31_25090 or aba:Acid345_2395 or mrd:Mrad2831_5657 or ccx:COCOR_04000

16. Allantoinase, EC 3.5.2.5
   (S)-(+)-allantoin + H2O → Allantoate + H+  (cytosol)
   Genes: ntp:CRH09_25445 or sld:T261_0414

17. Allantoate Amidinohydrolase, EC 3.5.3.4
   H2O + Allantoate ⇌ Ureidoglycolate + Urea  (cytosol)
   Genes: ntp:CRH09_09365 or ntp:CRH09_25440

18. APS:ATP adenylyltransferase, EC 2.7.7.53
   APS + ATP → Sulfate + AppppA + H+  (cytosol)
   Genes: noy:EXE57_16890 or fgg:FSB75_12625 or suli:C1J05_04215 or ntp:CRH09_23180 or dma:DMR_24830 or cub:BJK06_00940 or pyc:TQ32_05550 or noz:DMB37_30645 or mia:OCU_51150 or cef:CE0265 or cbe:Cbei_4080

19. P1,P4-Bis(5'-Adenosyl)-Tetraphosphate Adenylohydrolase, EC 3.6.1.17, 3.6.1.61
   H2O + AppppA ⇌ ATP + AMP + H+  (cytosol)
   Genes: tne:Tneu_1020 or tco:Theco_2395

20. ADP:ATP adenylyltransferase, EC 2.7.7.53
   ATP + ADP → Phosphate + H+ + AppppA  (cytosol)
   Genes: noy:EXE57_16890 or fgg:FSB75_12625 or suli:C1J05_04215 or ntp:CRH09_23180 or dma:DMR_24830 or cub:BJK06_00940 or pyc:TQ32_05550 or noz:DMB37_30645 or mia:OCU_51150 or cef:CE0265 or cbe:Cbei_4080

21. Sulfate Adenylyltransferase, EC 2.7.7.4
   PPi + APS → ATP + Sulfate  (cytosol)
   Genes: xau:Xaut_1400 or bgz:XH91_06245 or rpc:RPC_4017 or mno:Mnod_1799 or ntp:CRH09_10750 or gak:X907_0578 or nio:NITINOP_1277 or cad:Curi_c25190 or nno:NONO_c23130 or nod:FOH10_05980 or nno:NONO_c23140

22. Adenylylsulfate Kinase, EC 2.7.1.25
   ATP + APS ⇌ 3-phosphoadenylylsulfate + ADP + H+  (cytosol)
   Genes: xau:Xaut_1400 or bgz:XH91_06245 or rpc:RPC_4017 or gak:X907_0578 or nio:NITINOP_1277 or cad:Curi_c25190 or nno:NONO_c23140

23. Phosphoribosylaminoimidazole-Succinocarboxamide Synthetase, EC 6.3.2.6
   5'-Phosphoribosyl-4-carboxy-5-aminoimidazole + ATP + L-Aspartate → SAICAR + ADP + Phosphate + 2 H+  (cytosol)
   Genes: pra:PALO_01055 or ntp:CRH09_09835

24. 6-N-(1,2-Dicarboxyethyl)Amp Amp-Lyase, EC 4.3.2.2
   SAICAR ⇌ AICAR + Fumarate  (cytosol)
   Genes: splu:LK06_002835 or nsr:NS506_01344

25. 6-N-(1,2-dicarboxyethyl)AMP AMP-lyase, EC 4.3.2.2
   Adenylosuccinate ⇌ AMP + Fumarate  (cytosol)
   Genes: splu:LK06_002835 or nsr:NS506_01344

26. 10-Formyltetrahydrofolate:5'-phosphoribosyl-5-amino-4-, EC 2.1.2.3
   10-Formyltetrahydrofolate + AICAR ⇌ FAICAR + Tetrahydrofolate  (cytosol)
   Genes: nno:NONO_c67960

27. Phosphoribosylglycinamide Formyltransferase, EC 2.1.2.2
   10-Formyltetrahydrofolate + GAR ⇌ H+ + Tetrahydrofolate + N-Formyl-GAR  (cytosol)
   Genes: fra:Francci3_1020 or ntp:CRH09_35595 or ssan:NX02_14290

28. Phosphoribosylformylglycinamidine Synthase, EC 6.3.5.3
   N-Formyl-GAR + H2O + ATP + L-Glutamine → 5'-Phosphoribosylformylglycinamidine + ADP + Phosphate + L-Glutamate + H+  (cytosol)
   Genes: taci:TDSAC_1210 or tnr:Thena_1233 or hco:LOKO_01542

29. Phosphoribosylformylglycinamidine Cyclo-Ligase, EC 6.3.3.1
   ATP + 5'-Phosphoribosylformylglycinamidine ⇌ ADP + Phosphate + H+ + AIR  (cytosol)
   Genes: nno:NONO_c06050

30. 5-Amino-1-(5-Phospho-D-Ribosyl)Imidazole:Carbon-Dioxide Ligase (Adp-Forming), EC 6.3.4.18
   AIR + ATP + H2CO3 → 5-phosphoribosyl-5-carboxyaminoimidazole + ADP + Phosphate + 2 H+  (cytosol)
   Genes: nod:FOH10_25415

31. IMP 1,2-hydrolase (decyclizing), EC 2.1.2.3, 3.5.4.10
   FAICAR → H2O + IMP  (cytosol)
   Genes: nno:NONO_c67960

32. IMP dehydrogenase, EC 1.1.1.205
   IMP + H2O + NAD ⇌ XMP + NADH + H+  (cytosol)
   Genes: ntp:CRH09_16695 or pet:PEIBARAKI_4339 or dun:FDZ78_11350 or cau:Caur_0616 or ntp:CRH09_05980 or nno:NONO_c10260

33. Gmp Synthetase, EC 6.3.4.1, 6.3.5.2
   ATP + NH3 + XMP → PPi + AMP + 3 H+ + GMP  (cytosol)
   Genes: nah:F5544_34130 or nfa:NFA_8970

34. 5'-AMP nucleotidase, EC 3.1.3.5
   H2O + GMP ⇌ Phosphate + Guanosine  (cytosol)
   Genes: chon:NIES4102_28020 or bana:BARAN1_0251 or atu:Atu3770 or aja:AJAP_41355 or saal:L336_0365 or ntp:CRH09_16345

35. Guanosine ribohydrolase, EC 3.2.2.1
   H2O + Guanosine ⇌ Guanine + beta-D-Ribofuranose  (cytosol)
   Genes: ntp:CRH09_21295 or phh:AFB00_30035 or jag:GJA_383

36. Diphosphate 5-Phospho-Alpha-D-Ribosyltransferase, EC 2.4.2.22, 2.4.2.7, 2.4.2.8
   PRPP + Guanine → PPi + H+ + GMP  (cytosol)
   Genes: nno:NONO_c04180 or syf:Synpcc7942_2454 or nod:FOH10_17815 or lap:ACP90_12135

37. Guanylate Kinase, EC 2.7.4.8
   ATP + H+ + GMP ⇌ ADP + GDP  (cytosol)
   Genes: pvn:A7sIIA15_03470 or nno:NONO_c45150

38. Deoxyguanosine:orthophosphate ribosyltransferase, EC 2.4.2.1, 2.4.2.4
   Guanine + deoxyribose-1-phosphate → Phosphate + Deoxyguanosine  (cytosol)
   Genes: ntp:CRH09_06395

39. Purine Nucleoside Phosphorylase, EC 2.4.2.1, 2.4.2.15
   Guanine + Ribose 1-phosphate → Phosphate + Guanosine  (cytosol)
   Genes: ntp:CRH09_06395

40. Inosinase, EC 3.2.2.1, 3.2.2.2
   H2O + Inosine ⇌ HYXN + beta-D-Ribofuranose  (cytosol)
   Genes: ntp:CRH09_21295 or phh:AFB00_30035 or jag:GJA_383

41. Hypoxanthine:Nad+ Oxidoreductase, EC 1.17.1.4
   HYXN + H2O + NAD ⇌ NADH + H+ + XAN  (cytosol)
   Genes: svl:Strvi_4354 or gba:J421_2140 or gpo:GPOL_c16980 or sxi:SXIM_02180

42. Xanthine Dehydrogenase, EC 1.1.1.204, 1.17.1.4
   XAN + H2O + NAD ⇌ NADH + H+ + Urate  (cytosol)
   Genes: svl:Strvi_4354 or gba:J421_2140 or gpo:GPOL_c16980 or sxi:SXIM_02180

43. Urate,Nadh:Oxygen Oxidoreductase (5-Hydroxyisourate Forming), EC 1.14.13.113
   Urate + NADH + O2 + H+ → 5-Hydroxyisourate + H2O + NAD  (cytosol)
   Genes: sesp:BN6_60120 or gmr:GmarT_00540 or plk:CIK06_06000

44. Hydroxyisourate Hydrolase, EC 3.5.2.17
   H2O + 5-Hydroxyisourate ⇌ H+ + 5-Hydroxy-2-oxo-4-ureido-2,5-dihydro-1H-imidazole-5-carboxylate  (cytosol)
   Genes: ntp:CRH09_09395

45. Allantoin Synthetase, EC 4.1.1.-
   5-Hydroxy-2-oxo-4-ureido-2,5-dihydro-1H-imidazole-5-carboxylate + H+ → Allantoin + CO2  (cytosol)
   Genes: ntp:CRH09_09390 or nsr:NS506_00352

46. (S)(+)-Allantoin racemase, EC 5.1.99.3
   Allantoin ⇌ (R)-Allantoin  (cytosol)
   Genes: sve:SVEN_5451 or nod:FOH10_20295

47. URATE-OXIDASE-RXN, EC 1.7.3.3
   H2O + O2 + Urate → H2O2 + 5-Hydroxyisourate  (cytosol)
   Genes: ntp:CRH09_09400 or ntp:CRH09_28995

48. Xmp:Pyrophosphate Phosphoribosyltransferase, EC 2.4.2.22, 2.4.2.8
   PRPP + XAN → PPi + H+ + XMP  (cytosol)
   Genes: nno:NONO_c04180 or lap:ACP90_12135

49. GMP synthase, EC 6.3.5.2
   H2O + ATP + L-Glutamine + XMP → PPi + AMP + L-Glutamate + 3 H+ + GMP  (cytosol)
   Genes: nah:F5544_34130 or nfa:NFA_8970

50. Xanthosine 5'-Phosphate Phosphohydrolase, EC 3.1.3.5
   H2O + XMP → Xanthosine + Phosphate  (cytosol)
   Genes: chon:NIES4102_28020 or bana:BARAN1_0251 or atu:Atu3770 or aja:AJAP_41355 or saal:L336_0365 or ntp:CRH09_16345

51. RXN0-363, EC 3.2.2.1, 3.2.2.8
   H2O + Xanthosine ⇌ D-Ribose + XAN  (cytosol)
   Genes: ntp:CRH09_21295 or phh:AFB00_30035 or jag:GJA_383

52. Xanthosine:Orthophosphate Ribosyltransferase, EC 2.4.2.-, 2.4.2.1
   XAN + Ribose 1-phosphate → Phosphate + Xanthosine  (cytosol)
   Genes: ntp:CRH09_06395

53. Hypoxanthine Phosphoribosyltransferase, EC 2.4.2.8
   PRPP + HYXN → PPi + H+ + IMP  (cytosol)
   Genes: nno:NONO_c04180

54. 5'-AMP nucleotidase, EC 3.1.3.5, 3.1.3.99
   H2O + IMP ⇌ Inosine + Phosphate  (cytosol)
   Genes: chon:NIES4102_28020 or bana:BARAN1_0251 or atu:Atu3770 or aja:AJAP_41355 or saal:L336_0365 or ntp:CRH09_16345

55. Adenosine Deaminase, EC 3.5.4.4
   H2O + H+ + Adenosine ⇌ NH3 + Inosine  (cytosol)
   Genes: nno:NONO_c11170

56. ADENYLOSUCCINATE-SYNTHASE-RXN, EC 6.3.4.4
   GTP + L-Aspartate + IMP → Phosphate + GDP + 2 H+ + Adenylosuccinate  (cytosol)
   Genes: ntp:CRH09_37870

57. Inosine:Phosphate Alpha-D-Ribosyltransferase, EC 2.4.2.1, 2.4.2.15
   HYXN + Ribose 1-phosphate → Phosphate + Inosine  (cytosol)
   Genes: ntp:CRH09_06395

58. Deoxyinosine:orthophosphate ribosyltransferase, EC 2.4.2.1, 2.4.2.4
   HYXN + deoxyribose-1-phosphate → Phosphate + Deoxyinosine  (cytosol)
   Genes: ntp:CRH09_06395

59. Deoxyadenosine Aminohydrolase, EC 3.5.4.4
   H2O + H+ + Deoxyadenosine ⇌ Deoxyinosine + NH3  (cytosol)
   Genes: nno:NONO_c11170

60. Adenine aminohydrolase, EC 3.5.4.2
   H2O + H+ + Adenine ⇌ NH3 + HYXN  (cytosol)
   Genes: noz:DMB37_21250

61. N-Ribosyladenine Ribohydrolase, EC 3.2.2.1, 3.2.2.7
   H2O + Adenosine ⇌ Adenine + beta-D-Ribofuranose  (cytosol)
   Genes: ntp:CRH09_21295 or phh:AFB00_30035 or jag:GJA_383

62. ADENPRIBOSYLTRAN-RXN, EC 2.4.2.7, 2.4.2.8
   Adenine + PRPP → PPi + AMP + H+  (cytosol)
   Genes: nno:NONO_c04180 or syf:Synpcc7942_2454 or nod:FOH10_17815

63. Amp Phosphoribohydrolase, EC 3.2.2.4
   H2O + AMP ⇌ alpha-D-Ribose 5-phosphate + Adenine  (cytosol)
   Genes: pmu:PM0475 or ntp:CRH09_20705

64. Purine Nucleoside Phosphorylase, EC 2.4.2.1
   Phosphate + Adenosine ⇌ Adenine + Ribose 1-phosphate  (cytosol)
   Genes: ntp:CRH09_06395

65. Deoxyadenosine:orthophosphate ribosyltransferase, EC 2.4.2.1
   Adenine + deoxyribose-1-phosphate → Phosphate + Deoxyadenosine  (cytosol)
   Genes: ntp:CRH09_06395

66. 3.6.4.9-RXN, EC 3.6.1.15, 3.6.1.3, 3.6.1.5
   H2O + ATP → ADP + Phosphate + H+  (cytosol)
   Genes: nga:Ngar_c22130 or vbo:CKY39_00150 or coh:EAV92_14570 or cmq:B840_02390 or gps:C427_1952 or rub:GBA63_18945 or aaxa:NCTC10138_00241 or azc:AZC_4294 or nsr:NS506_01640 or erd:G7062_04590 or masz:C9I28_21685 or nca:Noca_3746

67. GTP diphosphohydrolase (diphosphate-forming), EC 3.6.1.19, 3.6.1.8
   H2O + GTP → PPi + 2 H+ + GMP  (cytosol)
   Genes: cst:CLOST_0588 or ntp:CRH09_34650 or nno:NONO_c12950

68. Adp-Ribose Pyrophosphatase, EC 3.6.1.-, 3.6.1.13, 3.6.1.21
   ADPribose + H2O → AMP + 2 H+ + ribose-5-phosphate  (cytosol)
   Genes: sil:SPO1920 or thef:E1B22_09410 or nda:Ndas_4483 or mta:Moth_1504 or hbu:Hbut_0169 or sals:SLNWT_0596

69. 1-(5'-Phosphoribosyl)-5-Amino-4-Imidazolecarboxamide:Pyrophosphate Phosphoribosyltransferase, EC 2.4.2.7
   5-Amino-4-imidazolecarboxyamide + PRPP → AICAR + PPi + H+  (cytosol)
   Genes: syf:Synpcc7942_2454 or nod:FOH10_17815

70. 2',3'-Cyclic GMP 3'-nucleotidohydrolase, EC 3.1.4.16
   2',3'-Cyclic GMP + H2O ⇌ Gp + H+  (cytosol)
   Genes: chon:NIES4102_28020

71. 3'-nucleotidase (GMP), EC 3.1.3.6
   H2O + Gp → Guanosine + Phosphate  (cytosol)
   Genes: chon:NIES4102_28020

72. 2',3'-Cyclic AMP 3'-nucleotidohydrolase, EC 3.1.4.16
   2',3'-Cyclic AMP + H2O ⇌ 3'-AMP + H+  (cytosol)
   Genes: chon:NIES4102_28020

73. 3'-Adenosine monophosphate phosphohydrolase, EC 3.1.3.6
   H2O + 3'-AMP → Phosphate + Adenosine  (cytosol)
   Genes: chon:NIES4102_28020

74. ADENOSINE-KINASE-RXN, EC 2.7.1.20, 2.7.1.74
   ATP + Adenosine → ADP + AMP + H+  (cytosol)
   Genes: nno:NONO_c22880

75. 5'-Nucleotidase, EC 3.1.3.5
   H2O + AMP → Adenosine + Phosphate  (cytosol)
   Genes: chon:NIES4102_28020 or bana:BARAN1_0251 or atu:Atu3770 or aja:AJAP_41355 or saal:L336_0365 or ntp:CRH09_16345

76. 2'-Deoxyadenosine 5'-monophosphate phosphohydrolase, EC 3.1.3.5
   dAMP + H2O → Deoxyadenosine + Phosphate  (cytosol)
   Genes: chon:NIES4102_28020 or bana:BARAN1_0251 or atu:Atu3770 or aja:AJAP_41355 or saal:L336_0365 or aon:DEH84_06370 or ntp:CRH09_16345

77. Gtp Diphosphokinase, EC 2.7.6.5
   ATP + GTP ⇌ Guanosine 5'-triphosphate,3'-diphosphate + AMP + 2 H+  (cytosol)
   Genes: nsl:BOX37_15530 or nno:NONO_c45880

78. Guanosine-5'-Triphosphate,3'-Diphosphate Pyrophosphatase, EC 3.6.1.11, 3.6.1.40
   H2O + Guanosine 5'-triphosphate,3'-diphosphate → Phosphate + H+ + Guanosine 3',5'-bis(diphosphate)  (cytosol)
   Genes: nno:NONO_c66120 or crd:CRES_1615 or ntp:CRH09_37005

79. Guanosine-3',5'-bis(diphosphate) 3'-pyrophosphohydrolase, EC 3.1.7.2
   Guanosine 3',5'-bis(diphosphate) + H2O → PPi + GDP  (cytosol)
   Genes: ipa:Isop_0189 or nno:NONO_c45880

80. Adenylokinase, EC 2.7.4.3
   ATP + AMP + H+ ⇌ 2 ADP  (cytosol)
   Genes: nsr:NS506_07558

81. 5-carboxyamino-1-(5-phospho-D-ribosyl)imidazole carboxymutase, EC 5.4.99.18
   5'-Phosphoribosyl-4-carboxy-5-aminoimidazole → H+ + 5-phosphoribosyl-5-carboxyaminoimidazole  (cytosol)
   Genes: nsr:NS506_07283

82. ATP:IDP phosphotransferase, EC 2.7.4.6
   ATP + IDP ⇌ ADP + ITP  (cytosol)
   Genes: bana:BARAN1_1016 or ntp:CRH09_10085

83. Inosine 5'-triphosphate pyrophosphohydrolase, EC 3.6.1.-, 3.6.1.19, 3.6.1.8
   H2O + ITP → PPi + 2 H+ + IMP  (cytosol)
   Genes: cst:CLOST_0588 or ntp:CRH09_34650 or nno:NONO_c12950

84. ATP:ADP phosphatransferase
   →
   Genes: bana:BARAN1_1016 or ntp:CRH09_10085 Closed in the default model.

85. Gdp Phosphotransferase, EC 2.7.4.6
   ATP + GDP ⇌ ADP + GTP  (cytosol)
   Genes: bana:BARAN1_1016 or ntp:CRH09_10085

86. Atp:Didp Phosphotransferase, EC 2.7.4.6
   dIDP + ATP ⇌ dITP + ADP  (cytosol)
   Genes: bana:BARAN1_1016 or ntp:CRH09_10085

87. 2'-Deoxyinosine-5'-triphosphate pyrophosphohydrolase, EC 3.6.1.-, 3.6.1.19
   dITP + H2O → dIMP + PPi + 2 H+  (cytosol)
   Genes: cst:CLOST_0588 or ntp:CRH09_34650 or nno:NONO_c12950

88. P1,P4-Bis(5'-nucleosyl)-tetraphosphate nucleotidohydrolase, EC 3.6.1.17
   XppppX + H2O → H+ + XMP + XTP  (cytosol)
   Genes: tne:Tneu_1020

89. XTP pyrophosphohydrolase, EC 3.6.1.-, 3.6.1.19, 3.6.1.66
   XTP + H2O → PPi + 2 H+ + XMP  (cytosol)
   Genes: cst:CLOST_0588 or ntp:CRH09_34650 or nno:NONO_c12950

90. Bis(5'-Nucleosyl)-Tetraphosphatase (Asymmetrical), EC 3.6.1.17
   GppppG + H2O → GTP + H+ + GMP  (cytosol)
   Genes: tne:Tneu_1020

91. Glutamine Ribosylpyrophosphate 5-Phosphate Amidotransferase, EC 2.4.2.14
   H2O + L-Glutamine + PRPP → PPi + L-Glutamate + H+ + 5-Phosphoribosylamine  (cytosol)
   Genes: ntp:CRH09_03775

92. Phosphoribosylglycinamide Synthetase, EC 6.3.4.13
   5-Phosphoribosylamine + ATP + Glycine → GAR + ADP + Phosphate + H+  (cytosol)
   Genes: ntp:CRH09_03645